Organism: Musa acuminata
Source: MapMan bin assignment (PLAZA 5.0)

Protein (4):
Ma03_g30220, Ma08_g20610, Ma09_g10200, Ma09_g22290

Protein (3):
Ma05_g19180, Ma07_g00640, Ma09_g10310

MapMan bin: Cell cycle organisation > organellar DNA replication > single-stranded DNA (ssDNA) maintenance
Identifier: 13.5.5
Parent bin: Cell cycle organisation > organellar DNA replication
Child terms with annotated genes: Cell cycle organisation > organellar DNA replication > single-stranded DNA (ssDNA) maintenance > ssDNA-binding protein (SSB) (4); Cell cycle organisation > organellar DNA replication > single-stranded DNA (ssDNA) maintenance > ssDNA-binding protein (OSB) (3)
